Molybdopterin biosynthesis in Thalassovita gelatinovora NEB572

Genome GCF_012295595.1 (Alphaproteobacteria); 11 of 12 orthologous groups present.

- ModA, ABC-type molybdate transport system, periplasmic component (COG0725): HFZ77_RS07780 (WP_058261975.1, 254 aa)
- ModB, ABC-type molybdate transport system, permease component (COG4149): HFZ77_RS07785 (WP_058261976.1, 231 aa)
- ModC, ABC-type molybdate transport system, ATPase component (COG4148): HFZ77_RS07790 (WP_058261977.1, 373 aa)
- MoaA, GTP 3',8-cyclase MoaA (COG2896; EC 4.1.99.22): HFZ77_RS04860 (WP_058263445.1, 335 aa)
- MoaC, Molybdenum cofactor biosynthesis enzyme MoaC (COG0315; EC 4.6.1.17): HFZ77_RS02150 (WP_058261025.1, 158 aa)
- MoaE, Molybdopterin synthase catalytic subunit MoaE (COG0314; EC 2.8.1.12): HFZ77_RS08895 (WP_058262975.1, 147 aa)
- MoaD, Molybdopterin synthase sulfur carrier subunit MoaD (COG1977; EC 2.8.1.12): HFZ77_RS08890 (WP_058262974.1, 81 aa)
- MobA, Molybdopterin-guanine dinucleotide biosynthesis protein A (COG0746; EC 2.7.7.77): HFZ77_RS17010 (WP_058263766.1, 206 aa)
- ThiF, Molybdopterin biosynthesis adenylyltransferase (COG0476; EC 2.7.7.80): HFZ77_RS08585 (WP_058262920.1, 346 aa)
- MoeA, Molybdopterin Mo-transferase (COG0303; EC 2.10.1.1): HFZ77_RS02145 (WP_058261024.1, 390 aa), HFZ77_RS18715 (WP_058264255.1, 332 aa)
- MoaB, Molybdopterin adenylyltransferase MoaB/MogA (COG0521; EC 2.7.7.75): HFZ77_RS15950 (WP_058263575.1, 180 aa)
Not found in this genome: MobB (COG1763)
